Organism: Zea mays
Source: MapMan bin assignment (PLAZA 5.0)

Methyl-tetrahydrofolate-dependent synthase (3):
LOC541714, LOC100286153, LOC541942

MapMan bin: Amino acid metabolism > biosynthesis > aspartate family > aspartate-derived amino acids > methionine > L-homocysteine S-methyltransferase activities
Identifier: 4.1.2.2.6.2
Parent bin: Amino acid metabolism > biosynthesis > aspartate family > aspartate-derived amino acids > methionine
Child terms with annotated genes: Amino acid metabolism > biosynthesis > aspartate family > aspartate-derived amino acids > methionine > L-homocysteine S-methyltransferase activities > methyl-tetrahydrofolate-dependent methionine synthase (3)
